A KEGG organism pathway
Organism: Alistipes shahii (Prokaryotes > Bacteria > Bacteroidota > Alistipes)
Projected from a reference pathway through KEGG orthologs, so not all of it need apply to this organism.

[Reactions]
  L-Aspartate => 4-Phospho-L-aspartate. ATP + L-Aspartate <=> ADP + 4-Phospho-L-aspartate (R00480, EC 2.7.2.4). Catalysed by aspartate kinase: AL1_23220.
  Pyruvate + L-Aspartate 4-semialdehyde => (2S,4S)-4-Hydroxy-2,3,4,5-tetrahydrodipicolinate. L-Aspartate 4-semialdehyde + Pyruvate <=> (2S,4S)-4-Hydroxy-2,3,4,5-tetrahydrodipicolinate + H2O (R10147, EC 4.3.3.7). Catalysed by 4-hydroxy-tetrahydrodipicolinate synthase: AL1_02890.
  (2S,4S)-4-Hydroxy-2,3,4,5-tetrahydrodipicolinate => 2,3,4,5-Tetrahydrodipicolinate. 2,3,4,5-Tetrahydrodipicolinate + NAD+ + H2O <=> (2S,4S)-4-Hydroxy-2,3,4,5-tetrahydrodipicolinate + NADH + H+ (R04198, EC 1.17.1.8). Catalysed by 4-hydroxy-tetrahydrodipicolinate reductase: AL1_27730.
  (2S,4S)-4-Hydroxy-2,3,4,5-tetrahydrodipicolinate => 2,3,4,5-Tetrahydrodipicolinate. 2,3,4,5-Tetrahydrodipicolinate + NADP+ + H2O <=> (2S,4S)-4-Hydroxy-2,3,4,5-tetrahydrodipicolinate + NADPH + H+ (R04199, EC 1.17.1.8). Catalysed by 4-hydroxy-tetrahydrodipicolinate reductase: AL1_27730.

[Other genes on the map]
  AL1_23320: aspartate semialdehyde dehydrogenase [K00133; EC 1.2.1.11]

This pathway is Monobactam biosynthesis - Alistipes shahii.
KEGG pathway ash00261
Class: Metabolism > Biosynthesis of other secondary metabolites
